A KEGG organism pathway
Organism: Allobosea vestrisii (Prokaryotes > Bacteria > Alphaproteobacteria > Allobosea)
Derived from the reference map by orthology, which does not show that the pathway is active here.

Reaction sequence 1
Step 1: Acetyl-[acyl-carrier protein] + Malonyl-[acyl-carrier protein] => Acetoacetyl-[acp]. Acetyl-[acyl-carrier protein] + Malonyl-[acyl-carrier protein] <=> Acetoacetyl-[acp] + CO2 + Acyl-carrier protein (R04355, EC 2.3.1.179, 2.3.1.41). Catalysed by 3-oxoacyl-[acyl-carrier-protein] synthase I: fabB (QO058_19560); 3-oxoacyl-[acyl-carrier-protein] synthase II: fabF (QO058_04590), QO058_15685, QO058_15690.
Step 2: Acetoacetyl-[acp] <=> (3R)-3-Hydroxybutanoyl-[acyl-carrier protein]. (3R)-3-Hydroxybutanoyl-[acyl-carrier protein] + NADP+ <=> Acetoacetyl-[acp] + NADPH + H+ (R04533, EC 1.1.1.100). Catalysed by 3-oxoacyl-[acyl-carrier protein] reductase: fabG (QO058_00395), QO058_05055, QO058_06145, QO058_07040, QO058_15695, QO058_18610, QO058_20165, QO058_20275.
Step 3: (3R)-3-Hydroxybutanoyl-[acyl-carrier protein] <=> But-2-enoyl-[acyl-carrier protein]. (3R)-3-Hydroxybutanoyl-[acyl-carrier protein] <=> But-2-enoyl-[acyl-carrier protein] + H2O (R04428, EC 4.2.1.59). Catalysed by 3-hydroxyacyl-[acyl-carrier protein] dehydratase / trans-2-decenoyl-[acyl-carrier protein] isomerase: fabA (QO058_19555); 3-hydroxyacyl-[acyl-carrier-protein] dehydratase: fabZ (QO058_01915), QO058_15680.
Step 4: But-2-enoyl-[acyl-carrier protein] <=> Butyryl-[acp]. Butyryl-[acp] + NAD+ <=> But-2-enoyl-[acyl-carrier protein] + NADH + H+ (R04429, EC 1.3.1.9). Catalysed by enoyl-[acyl-carrier protein] reductase I: fabI (QO058_12005), fabI (QO058_19575). Alternatively: Butyryl-[acp] + NADP+ <=> But-2-enoyl-[acyl-carrier protein] + NADPH + H+ (R04430, EC 1.3.1.10). Catalysed by enoyl-[acyl-carrier protein] reductase I: fabI.
Step 5: Butyryl-[acp] + Malonyl-[acyl-carrier protein] => 3-Oxohexanoyl-[acp]. Butyryl-[acp] + Malonyl-[acyl-carrier protein] <=> 3-Oxohexanoyl-[acp] + CO2 + Acyl-carrier protein (R04952, EC 2.3.1.179, 2.3.1.41). Catalysed by 3-oxoacyl-[acyl-carrier-protein] synthase I: fabB; 3-oxoacyl-[acyl-carrier-protein] synthase II: fabF, QO058_15685, QO058_15690.
Step 6: 3-Oxohexanoyl-[acp] <=> (3R)-3-Hydroxyhexanoyl-[acyl-carrier protein]. (3R)-3-Hydroxyhexanoyl-[acyl-carrier protein] + NADP+ <=> 3-Oxohexanoyl-[acp] + NADPH + H+ (R04953, EC 1.1.1.100). Catalysed by 3-oxoacyl-[acyl-carrier protein] reductase: fabG, QO058_05055, QO058_06145, QO058_07040, QO058_15695, QO058_18610, QO058_20165, QO058_20275.
Step 7: (3R)-3-Hydroxyhexanoyl-[acyl-carrier protein] <=> trans-Hex-2-enoyl-[acp]. (3R)-3-Hydroxyhexanoyl-[acyl-carrier protein] <=> trans-Hex-2-enoyl-[acp] + H2O (R04954, EC 4.2.1.59). Catalysed by 3-hydroxyacyl-[acyl-carrier protein] dehydratase / trans-2-decenoyl-[acyl-carrier protein] isomerase: fabA; 3-hydroxyacyl-[acyl-carrier-protein] dehydratase: fabZ, QO058_15680.
Step 8: trans-Hex-2-enoyl-[acp] <=> Hexanoyl-[acp]. Hexanoyl-[acp] + NAD+ <=> trans-Hex-2-enoyl-[acp] + NADH + H+ (R04955, EC 1.3.1.9). Catalysed by enoyl-[acyl-carrier protein] reductase I: fabI. Alternatively: Hexanoyl-[acp] + NADP+ <=> trans-Hex-2-enoyl-[acp] + NADPH + H+ (R04956, EC 1.3.1.10). Catalysed by enoyl-[acyl-carrier protein] reductase I: fabI.
Step 9: Hexanoyl-[acp] + Malonyl-[acyl-carrier protein] => 3-Oxooctanoyl-[acp]. Hexanoyl-[acp] + Malonyl-[acyl-carrier protein] <=> 3-Oxooctanoyl-[acp] + CO2 + Acyl-carrier protein (R04957, EC 2.3.1.179, 2.3.1.41). Catalysed by 3-oxoacyl-[acyl-carrier-protein] synthase I: fabB; 3-oxoacyl-[acyl-carrier-protein] synthase II: fabF, QO058_15685, QO058_15690.
Step 10: 3-Oxooctanoyl-[acp] <=> (3R)-3-Hydroxyoctanoyl-[acyl-carrier protein]. (3R)-3-Hydroxyoctanoyl-[acyl-carrier protein] + NADP+ <=> 3-Oxooctanoyl-[acp] + NADPH + H+ (R04536, EC 1.1.1.100). Catalysed by 3-oxoacyl-[acyl-carrier protein] reductase: fabG, QO058_05055, QO058_06145, QO058_07040, QO058_15695, QO058_18610, QO058_20165, QO058_20275.
Step 11: (3R)-3-Hydroxyoctanoyl-[acyl-carrier protein] <=> trans-Oct-2-enoyl-[acp]. (3R)-3-Hydroxyoctanoyl-[acyl-carrier protein] <=> trans-Oct-2-enoyl-[acp] + H2O (R04537, EC 4.2.1.59). Catalysed by 3-hydroxyacyl-[acyl-carrier protein] dehydratase / trans-2-decenoyl-[acyl-carrier protein] isomerase: fabA; 3-hydroxyacyl-[acyl-carrier-protein] dehydratase: fabZ, QO058_15680.
Step 12: trans-Oct-2-enoyl-[acp] <=> Octanoyl-[acp]. Octanoyl-[acp] + NAD+ <=> trans-Oct-2-enoyl-[acp] + NADH + H+ (R04958, EC 1.3.1.9). Catalysed by enoyl-[acyl-carrier protein] reductase I: fabI. Alternatively: Octanoyl-[acp] + NADP+ <=> trans-Oct-2-enoyl-[acp] + NADPH + H+ (R04959, EC 1.3.1.10). Catalysed by enoyl-[acyl-carrier protein] reductase I: fabI.
Step 13: Octanoyl-[acp] + Malonyl-[acyl-carrier protein] => 3-Oxodecanoyl-[acp]. Octanoyl-[acp] + Malonyl-[acyl-carrier protein] <=> 3-Oxodecanoyl-[acp] + CO2 + Acyl-carrier protein (R04960, EC 2.3.1.179, 2.3.1.41). Catalysed by 3-oxoacyl-[acyl-carrier-protein] synthase I: fabB; 3-oxoacyl-[acyl-carrier-protein] synthase II: fabF, QO058_15685, QO058_15690.
Step 14: 3-Oxodecanoyl-[acp] <=> (3R)-3-Hydroxydecanoyl-[acyl-carrier protein]. (3R)-3-Hydroxydecanoyl-[acyl-carrier protein] + NADP+ <=> 3-Oxodecanoyl-[acp] + NADPH (R04534, EC 1.1.1.100). Catalysed by 3-oxoacyl-[acyl-carrier protein] reductase: fabG, QO058_05055, QO058_06145, QO058_07040, QO058_15695, QO058_18610, QO058_20165, QO058_20275.
Step 15: (3R)-3-Hydroxydecanoyl-[acyl-carrier protein] <=> trans-Dec-2-enoyl-[acp]. (3R)-3-Hydroxydecanoyl-[acyl-carrier protein] <=> trans-Dec-2-enoyl-[acp] + H2O (R04535, EC 4.2.1.59). Catalysed by 3-hydroxyacyl-[acyl-carrier protein] dehydratase / trans-2-decenoyl-[acyl-carrier protein] isomerase: fabA; 3-hydroxyacyl-[acyl-carrier-protein] dehydratase: fabZ, QO058_15680.
Step 16: trans-Dec-2-enoyl-[acp] <=> Decanoyl-[acp]. Decanoyl-[acp] + NAD+ <=> trans-Dec-2-enoyl-[acp] + NADH + H+ (R04961, EC 1.3.1.9). Catalysed by enoyl-[acyl-carrier protein] reductase I: fabI. Alternatively: Decanoyl-[acp] + NADP+ <=> trans-Dec-2-enoyl-[acp] + NADPH + H+ (R04962, EC 1.3.1.10). Catalysed by enoyl-[acyl-carrier protein] reductase I: fabI.
Step 17: Decanoyl-[acp] + Malonyl-[acyl-carrier protein] => 3-Oxododecanoyl-[acp]. Decanoyl-[acp] + Malonyl-[acyl-carrier protein] <=> 3-Oxododecanoyl-[acp] + CO2 + Acyl-carrier protein (R04963, EC 2.3.1.179, 2.3.1.41). Catalysed by 3-oxoacyl-[acyl-carrier-protein] synthase I: fabB; 3-oxoacyl-[acyl-carrier-protein] synthase II: fabF, QO058_15685, QO058_15690.
Step 18: 3-Oxododecanoyl-[acp] <=> (3R)-3-Hydroxydodecanoyl-[acyl-carrier protein]. (3R)-3-Hydroxydodecanoyl-[acyl-carrier protein] + NADP+ <=> 3-Oxododecanoyl-[acp] + NADPH + H+ (R04964, EC 1.1.1.100). Catalysed by 3-oxoacyl-[acyl-carrier protein] reductase: fabG, QO058_05055, QO058_06145, QO058_07040, QO058_15695, QO058_18610, QO058_20165, QO058_20275.
Step 19: (3R)-3-Hydroxydodecanoyl-[acyl-carrier protein] <=> trans-Dodec-2-enoyl-[acp]. (3R)-3-Hydroxydodecanoyl-[acyl-carrier protein] <=> trans-Dodec-2-enoyl-[acp] + H2O (R04965, EC 4.2.1.59). Catalysed by 3-hydroxyacyl-[acyl-carrier protein] dehydratase / trans-2-decenoyl-[acyl-carrier protein] isomerase: fabA; 3-hydroxyacyl-[acyl-carrier-protein] dehydratase: fabZ, QO058_15680.
Step 20: trans-Dodec-2-enoyl-[acp] <=> Dodecanoyl-[acyl-carrier protein]. Dodecanoyl-[acyl-carrier protein] + NAD+ <=> trans-Dodec-2-enoyl-[acp] + NADH + H+ (R04724, EC 1.3.1.9). Catalysed by enoyl-[acyl-carrier protein] reductase I: fabI. Alternatively: Dodecanoyl-[acyl-carrier protein] + NADP+ <=> trans-Dodec-2-enoyl-[acp] + NADPH + H+ (R04725, EC 1.3.1.10). Catalysed by enoyl-[acyl-carrier protein] reductase I: fabI.
Step 21: Dodecanoyl-[acyl-carrier protein] + Malonyl-[acyl-carrier protein] => 3-Oxotetradecanoyl-[acp]. Dodecanoyl-[acyl-carrier protein] + Malonyl-[acyl-carrier protein] <=> 3-Oxotetradecanoyl-[acp] + CO2 + Acyl-carrier protein (R04726, EC 2.3.1.179, 2.3.1.41). Catalysed by 3-oxoacyl-[acyl-carrier-protein] synthase I: fabB; 3-oxoacyl-[acyl-carrier-protein] synthase II: fabF, QO058_15685, QO058_15690.
Step 22: 3-Oxotetradecanoyl-[acp] <=> (3R)-3-Hydroxytetradecanoyl-[acyl-carrier protein]. (3R)-3-Hydroxytetradecanoyl-[acyl-carrier protein] + NADP+ <=> 3-Oxotetradecanoyl-[acp] + NADPH + H+ (R04566, EC 1.1.1.100). Catalysed by 3-oxoacyl-[acyl-carrier protein] reductase: fabG, QO058_05055, QO058_06145, QO058_07040, QO058_15695, QO058_18610, QO058_20165, QO058_20275.
Step 23: (3R)-3-Hydroxytetradecanoyl-[acyl-carrier protein] <=> trans-Tetradec-2-enoyl-[acp]. (3R)-3-Hydroxytetradecanoyl-[acyl-carrier protein] <=> trans-Tetradec-2-enoyl-[acp] + H2O (R04568, EC 4.2.1.59). Catalysed by 3-hydroxyacyl-[acyl-carrier protein] dehydratase / trans-2-decenoyl-[acyl-carrier protein] isomerase: fabA; 3-hydroxyacyl-[acyl-carrier-protein] dehydratase: fabZ, QO058_15680.
Step 24: trans-Tetradec-2-enoyl-[acp] <=> Tetradecanoyl-[acp]. Tetradecanoyl-[acp] + NAD+ <=> trans-Tetradec-2-enoyl-[acp] + NADH + H+ (R04966, EC 1.3.1.9). Catalysed by enoyl-[acyl-carrier protein] reductase I: fabI. Alternatively: Tetradecanoyl-[acp] + NADP+ <=> trans-Tetradec-2-enoyl-[acp] + NADPH + H+ (R04967, EC 1.3.1.10). Catalysed by enoyl-[acyl-carrier protein] reductase I: fabI.
Step 25: Tetradecanoyl-[acp] + Malonyl-[acyl-carrier protein] => 3-Oxohexadecanoyl-[acp]. Tetradecanoyl-[acp] + Malonyl-[acyl-carrier protein] <=> 3-Oxohexadecanoyl-[acp] + CO2 + Acyl-carrier protein (R04968, EC 2.3.1.179, 2.3.1.41). Catalysed by 3-oxoacyl-[acyl-carrier-protein] synthase I: fabB; 3-oxoacyl-[acyl-carrier-protein] synthase II: fabF, QO058_15685, QO058_15690.
Step 26: 3-Oxohexadecanoyl-[acp] <=> (3R)-3-Hydroxypalmitoyl-[acyl-carrier protein]. (3R)-3-Hydroxypalmitoyl-[acyl-carrier protein] + NADP+ <=> 3-Oxohexadecanoyl-[acp] + NADPH + H+ (R04543, EC 1.1.1.100). Catalysed by 3-oxoacyl-[acyl-carrier protein] reductase: fabG, QO058_05055, QO058_06145, QO058_07040, QO058_15695, QO058_18610, QO058_20165, QO058_20275.
Step 27: (3R)-3-Hydroxypalmitoyl-[acyl-carrier protein] <=> trans-Hexadec-2-enoyl-[acp]. (3R)-3-Hydroxypalmitoyl-[acyl-carrier protein] <=> trans-Hexadec-2-enoyl-[acp] + H2O (R04544, EC 4.2.1.59). Catalysed by 3-hydroxyacyl-[acyl-carrier protein] dehydratase / trans-2-decenoyl-[acyl-carrier protein] isomerase: fabA; 3-hydroxyacyl-[acyl-carrier-protein] dehydratase: fabZ, QO058_15680.
Step 28: trans-Hexadec-2-enoyl-[acp] <=> Hexadecanoyl-[acp]. Hexadecanoyl-[acp] + NAD+ <=> trans-Hexadec-2-enoyl-[acp] + NADH + H+ (R04969, EC 1.3.1.9). Catalysed by enoyl-[acyl-carrier protein] reductase I: fabI. Alternatively: Hexadecanoyl-[acp] + NADP+ <=> trans-Hexadec-2-enoyl-[acp] + NADPH + H+ (R04970, EC 1.3.1.10). Catalysed by enoyl-[acyl-carrier protein] reductase I: fabI.

Reaction sequence 2 (genes listed for only part of it)
Step 1: Acetyl-CoA <=> Malonyl-CoA. ATP + Acetyl-CoA + HCO3- <=> ADP + Orthophosphate + Malonyl-CoA (R00742, EC 6.4.1.2). Catalysed by acetyl-CoA carboxylase, biotin carboxylase subunit: accC (QO058_02625), accC (QO058_20830); acetyl-CoA carboxylase carboxyl transferase subunit alpha: QO058_13200; acetyl-CoA carboxylase carboxyl transferase subunit beta: accD (QO058_17550); acetyl-CoA carboxylase biotin carboxyl carrier protein: accB (QO058_02630), QO058_20825, QO058_20835.
Step 2: Malonyl-CoA => Malonyl-[acyl-carrier protein]. Malonyl-CoA + Acyl-carrier protein <=> CoA + Malonyl-[acyl-carrier protein] (R01626, EC 2.3.1.39). Catalysed by [acyl-carrier-protein] S-malonyltransferase: fabD (QO058_00390).
Step 3: From the substrate of step 1: Acetyl-CoA => Acetyl-[acyl-carrier protein]. Reaction R01624. No gene is listed for this step.
Step 4: Acetyl-[acyl-carrier protein] + Malonyl-[acyl-carrier protein] => Acetoacetyl-[acp]. Reaction R04355 (fabB, fabF, QO058_15685, QO058_15690), as in step 1 of reaction sequence 1.
- Alternative to steps 3-4: Acetyl-CoA + Malonyl-[acyl-carrier protein] => Acetoacetyl-[acp]. Acetyl-CoA + Malonyl-[acyl-carrier protein] <=> Acetoacetyl-[acp] + CoA + CO2 (R10707, EC 2.3.1.180). Catalysed by 3-oxoacyl-[acyl-carrier-protein] synthase III: QO058_27150.

Further reactions
- Hexadecanoic acid => Palmitoyl-CoA. ATP + Hexadecanoic acid + CoA <=> AMP + Palmitoyl-CoA + Diphosphate (R01280, EC 6.2.1.3). Catalysed by long-chain-fatty-acid---CoA ligase: QO058_13815, QO058_15315, QO058_23885, QO058_26570, QO058_27735.
- Acyl-[acyl-carrier protein] + Malonyl-[acyl-carrier protein] => 3-Oxoacyl-[acyl-carrier protein]. Acyl-[acyl-carrier protein] + Malonyl-[acyl-carrier protein] <=> 3-Oxoacyl-[acyl-carrier protein] + CO2 + Acyl-carrier protein (R02768, EC 2.3.1.179, 2.3.1.41). Catalysed by 3-oxoacyl-[acyl-carrier-protein] synthase I: fabB; 3-oxoacyl-[acyl-carrier-protein] synthase II: fabF, QO058_15685, QO058_15690.
- 3-Oxoacyl-[acyl-carrier protein] <=> (3R)-3-Hydroxyacyl-[acyl-carrier protein]. (3R)-3-Hydroxyacyl-[acyl-carrier protein] + NADP+ <=> 3-Oxoacyl-[acyl-carrier protein] + NADPH + H+ (R02767, EC 1.1.1.100). Catalysed by 3-oxoacyl-[acyl-carrier protein] reductase: fabG, QO058_05055, QO058_06145, QO058_07040, QO058_15695, QO058_18610, QO058_20165, QO058_20275.
- (3R)-3-Hydroxyacyl-[acyl-carrier protein] <=> trans-2,3-Dehydroacyl-[acyl-carrier protein]. (3R)-3-Hydroxyacyl-[acyl-carrier protein] <=> trans-2,3-Dehydroacyl-[acyl-carrier protein] + H2O (R10208, EC 4.2.1.59). Catalysed by 3-hydroxyacyl-[acyl-carrier protein] dehydratase / trans-2-decenoyl-[acyl-carrier protein] isomerase: fabA; 3-hydroxyacyl-[acyl-carrier-protein] dehydratase: fabZ, QO058_15680.
- trans-2,3-Dehydroacyl-[acyl-carrier protein] <=> Acyl-[acyl-carrier protein]. Acyl-[acyl-carrier protein] + NAD+ <=> trans-2,3-Dehydroacyl-[acyl-carrier protein] + NADH + H+ (R01403, EC 1.3.1.9). Catalysed by enoyl-[acyl-carrier protein] reductase I: fabI.
- trans-2,3-Dehydroacyl-[acyl-carrier protein] <=> Acyl-[acyl-carrier protein]. Acyl-[acyl-carrier protein] + NADP+ <=> trans-2,3-Dehydroacyl-[acyl-carrier protein] + NADPH + H+ (R01404, EC 1.3.1.10). Catalysed by enoyl-[acyl-carrier protein] reductase I: fabI.
- Hexadecanoyl-[acp] + Malonyl-[acyl-carrier protein] => 3-Oxostearoyl-[acp]. Hexadecanoyl-[acp] + Malonyl-[acyl-carrier protein] <=> 3-Oxostearoyl-[acp] + Acyl-carrier protein + CO2 (R07762, EC 2.3.1.179, 2.3.1.41). Catalysed by 3-oxoacyl-[acyl-carrier-protein] synthase I: fabB; 3-oxoacyl-[acyl-carrier-protein] synthase II: fabF, QO058_15685, QO058_15690.
- 3-Oxostearoyl-[acp] <=> (3R)-3-Hydroxyoctadecanoyl-[acyl-carrier protein]. 3-Oxostearoyl-[acp] + NADPH + H+ <=> (3R)-3-Hydroxyoctadecanoyl-[acyl-carrier protein] + NADP+ (R07763, EC 1.1.1.100). Catalysed by 3-oxoacyl-[acyl-carrier protein] reductase: fabG, QO058_05055, QO058_06145, QO058_07040, QO058_15695, QO058_18610, QO058_20165, QO058_20275.
- (3R)-3-Hydroxyoctadecanoyl-[acyl-carrier protein] <=> (2E)-Octadecenoyl-[acp]. (3R)-3-Hydroxyoctadecanoyl-[acyl-carrier protein] <=> (2E)-Octadecenoyl-[acp] + H2O (R07764, EC 2.3.1.-, 4.2.1.-). Catalysed by 3-hydroxyacyl-[acyl-carrier-protein] dehydratase: fabZ, QO058_15680.
- (2E)-Octadecenoyl-[acp] <=> Octadecanoyl-[acyl-carrier protein]. (2E)-Octadecenoyl-[acp] + NADH + H+ <=> Octadecanoyl-[acyl-carrier protein] + NAD+ (R07765, EC 1.3.1.9). Catalysed by enoyl-[acyl-carrier protein] reductase I: fabI.
- trans-Dec-2-enoyl-[acp] <=> cis-Dec-3-enoyl-[acp] (R07639, EC 5.3.3.14). Catalysed by 3-hydroxyacyl-[acyl-carrier protein] dehydratase / trans-2-decenoyl-[acyl-carrier protein] isomerase: fabA.
- Long-chain fatty acid => Long-chain acyl-CoA. ATP + Long-chain fatty acid + CoA <=> AMP + Diphosphate + Long-chain acyl-CoA (R00390, EC 6.2.1.3). Catalysed by long-chain-fatty-acid---CoA ligase: QO058_13815, QO058_15315, QO058_23885, QO058_26570, QO058_27735.

Other genes on the map
- QO058_00400: acyl carrier protein [K02078]

This pathway is Fatty acid biosynthesis - Allobosea vestrisii.
KEGG pathway bves00061
Class: Metabolism > Lipid metabolism

Modules complete in this genome
- beta-Oxidation, acyl-CoA synthesis (M00086)
- Fatty acid biosynthesis, initiation (M00082)
- Fatty acid biosynthesis, elongation (M00083)
